# Homologous recombination - Ursus arctos (brown bear)
KEGG pathway uah03440
Organism: Ursus arctos (brown bear) (Eukaryotes > Animals > Mammals > Carnivora)
Derived from the reference map by orthology, which does not show that the pathway is active here.
Class: Genetic Information Processing > Replication and repair

[Interactions and regulation (reference wiring, genes placed by orthology)]
  ATM phosphorylates BRCA1.
  BRCA1 binds BRIP1, BARD1, RBBP8, PALB2 and ABRAXAS1.
  BRCA1 is linked to BRCA2 and SEM1 (relation type not given).
  RBBP8 binds MRE11.
  BRIP1 binds TOPBP1.
  BRCA2 binds SEM1.
  PALB2 binds BRCA2.
  RAD50 binds MRE11 and RBBP8.
  RAD50 is linked to NBN (relation type not given).
  BABAM1 binds BABAM2, BRCC3 and ABRAXAS1.
  BABAM1 is linked to UIMC1 (relation type not given).
  SYCP3 group (SYCP3, 113249308 [SYCP3], 113249309 [SYCP3], 130542557 [SYCP3], 130544451 [SYCP3]) inhibits BRCA2.

[Genes]
  PNPT1 (113245464): polyribonucleotide nucleotidyltransferase 1, mitochondrial isoform X1 [K00962; EC 2.7.7.8]
  CDK1 (113259076): cyclin-dependent kinase 1 [K02087; EC 2.7.11.22, 2.7.11.23]
  CDK2 (113256451): cyclin-dependent kinase 2 isoform X1 [K02206; EC 2.7.11.22]
  MCM5 (113256007): DNA replication licensing factor MCM5 [K02209; EC 5.6.2.3]
  MCM7 (113267879): DNA replication licensing factor MCM7 isoform X1 [K02210; EC 5.6.2.3]
  MCM4 (113268118): DNA replication licensing factor MCM4 isoform X2 [K02212; EC 5.6.2.3]
  CHEK1 (113259903): serine/threonine-protein kinase Chk1 isoform X4 [K02216; EC 2.7.11.1]
  POLD1 (113247242): DNA polymerase delta catalytic subunit [K02327; EC 2.7.7.7]
  POLD2 (113257896): DNA polymerase delta subunit 2 [K02328]
  MCM2 (113257273): DNA replication licensing factor MCM2 [K02540; EC 5.6.2.3]
  MCM3 (113261196): DNA replication licensing factor MCM3 [K02541; EC 5.6.2.3]
  MCM6 (113263419): DNA replication licensing factor MCM6 [K02542; EC 5.6.2.3]
  RAD1 (113260877): cell cycle checkpoint protein RAD1 [K02830; EC 3.1.11.2]
  SSBP1 (113265297): single-stranded DNA-binding protein, mitochondrial isoform X2 [K03111]
  TOP3B (113247067): DNA topoisomerase 3-beta-1 isoform X1 [K03165; EC 5.6.2.1]
  TOP3A (113271284): DNA topoisomerase 3-alpha [K03165; EC 5.6.2.1]
  POLD3 (113269314): DNA polymerase delta subunit 3 isoform X1 [K03504]
  POLD4 (113244035): DNA polymerase delta subunit 4 isoform X2 [K03505]
  TP53 (113271152): cellular tumor antigen p53 isoform X1 [K04451]
  RAD51 (113242027): DNA repair protein RAD51 homolog 1 [K04482]
  ATM (113260096): serine-protein kinase ATM isoform X1 [K04728; EC 2.7.11.1]
  ATR (113254017): serine/threonine-protein kinase ATR isoform X1 [K06640; EC 2.7.11.1]
  CHEK2 (113244997): serine/threonine-protein kinase Chk2 isoform X2 [K06641; EC 2.7.11.1]
  RAD17 (113255250): cell cycle checkpoint protein [K06662]
  RPA1 (113269132): replication protein A 70 kDa DNA-binding subunit isoform X3 [K07466]
  MLH1 (113253768): DNA mismatch repair protein Mlh1 isoform X1 [K08734]
  MSH6 (113245929): DNA mismatch repair protein Msh6 [K08737]
  BRCA2 (113251242): breast cancer type 2 susceptibility protein [K08775]
  MUS81 (113244088): crossover junction endonuclease MUS81 [K08991; EC 3.1.22.-]
  SLX4 (113270863): structure-specific endonuclease subunit SLX4 isoform X1 [K10484]
  UBE2N (113256164): ubiquitin-conjugating enzyme E2 N isoform X1 [K10580; EC 2.3.2.23]
  113259121: ubiquitin-conjugating enzyme E2 N-like [K10580; EC 2.3.2.23]
  HERC2 (113263586): E3 ubiquitin-protein ligase HERC2 isoform X1 [K10595; EC 2.3.2.26]
  BRCA1 (113265384): breast cancer type 1 susceptibility protein [K10605; EC 2.3.2.27]
  RAD18 (113257127): E3 ubiquitin-protein ligase RAD18 isoform X2 [K10627; EC 2.3.2.27]
  BARD1 (113250496): BRCA1-associated RING domain protein 1 isoform X1 [K10683]
  UBE2V1 (113258710): ubiquitin-conjugating enzyme E2 variant [K10704]
  UBE2V2 (113268114): ubiquitin-conjugating enzyme E2 variant [K10704]
  TOPBP1 (113253949): topoisomerase (DNA) II binding protein 1 [K10728]
  RECQL4 (113247590): ATP-dependent DNA helicase Q4 isoform X1 [K10730; EC 5.6.2.4]
  RPA2 (113268426): replication protein A 32 kDa subunit [K10739]
  RPA3 (113260519): replication protein A 14 kDa subunit [K10740]
  RPA4 (113244285): replication protein A 30 kDa subunit [K10741]
  DNA2 (113259112): DNA replication ATP-dependent helicase/nuclease DNA2 isoform X1 [K10742; EC 5.6.2.3, 3.1.-.-]
  EXO1 (113246864): exonuclease 1 [K10746; EC 3.1.-.-]
  LIG1 (113243358): DNA ligase 1 isoform X1 [K10747; EC 6.5.1.1, 6.5.1.6, 6.5.1.7]
  MRE11 (113259822): double-strand break repair protein MRE11 [K10865]
  RAD50 (113261715): DNA repair protein RAD50 [K10866; EC 3.6.-.-]
  NBN (113252961): nibrin [K10867]
  RAD51B (113270407): RAD51-like protein 1 [K10869]
  RAD51C (113268879): RAD51-like protein 2 [K10870]
  RAD51D (113268968): RAD51-like protein 3 [K10871]
  RAD52 (113258038): DNA repair and recombination protein RAD52 [K10873]
  RAD54L (113254724): DNA repair and recombination protein RAD54 and RAD54-like protein [K10875; EC 5.6.2.-]
  RAD54B (113252926): DNA repair and recombination protein RAD54B [K10877; EC 5.6.2.-]
  XRCC2 (113241505): DNA-repair protein XRCC2 [K10879]
  XRCC3 (113267209): DNA-repair protein XRCC3 [K10880]
  SEM1 (113260424): 26S proteasome complex subunit SEM1 [K10881]
  SEM1 (113261105): 26S proteasome complex subunit SEM1 [K10881]
  FANCM (113266177): fanconi anemia group M protein [K10896]
  PALB2 (113267579): partner and localizer of BRCA2 [K10897]
  WRN (113262139): bifunctional 3'-5' exonuclease/ATP-dependent helicase WRN isoform X1 [K10900; EC 5.6.2.4]
  BLM (113263720): recQ-like DNA helicase BLM isoform X2 [K10901; EC 5.6.2.4]
  RECQL5 (113244629): ATP-dependent DNA helicase Q5 isoform X1 [K10902; EC 5.6.2.4]
  HUS1 (113257638): HUS1 checkpoint protein [K10903]
  ATRIP (113256836): ATR interacting protein [K10905]
  RMI1 (113269806): RecQ-mediated genome instability protein 1 [K10990]
  RAD9A (113244032): cell cycle checkpoint control protein RAD9A isoform X2 [K10994; EC 3.1.11.2]
  RTEL1 (113258816): regulator of telomere elongation helicase 1 isoform X1 [K11136; EC 5.6.2.3]
  113241852: histone H2A-like [K11251]
  113246100: histone H2A type 2-A [K11251]
  113247479: histone H2A type 3 [K11251]
  113248330: histone H2A-Bbd type 2/3-like [K11251]
  113249354: histone H2A type 1 isoform X1 [K11251]
  113249966: histone H2A-Bbd type 1-like [K11251]
  113250285: histone H2A type 1-E-like [K11251]
  113250287: histone H2A type 1-E-like [K11251]
  113257773: histone H2A.V isoform X1 [K11251]
  113257855: histone H2A.J [K11251]
  113259135: core histone macro-H2A.2 [K11251]
  113259972: histone H2AX [K11251]
  113261754: core histone macro-H2A.1 isoform X1 [K11251]
  113263111: histone H2A.Z [K11251]
  113264221: histone H2A type 1-A [K11251]
  113264249: histone H2A type 1-like [K11251]
  113264274: histone H2A type 1-C [K11251]
  113264275: histone H2A type 1-E [K11251]
  113264276: histone H2A type 1-E [K11251]
  113264277: histone H2A type 1 [K11251]
  113264278: histone H2A type 1 [K11251]
  113264279: histone H2A type 1-B/E [K11251]
  113264280: histone H2A type 1-D-like [K11251]
  113264281: histone H2A type 1-H [K11251]
  113264317: histone H2A type 1-H-like [K11251]
  125281248: histone H2A-Bbd type 1 [K11251]
  125282880: histone H2A type 2-B [K11251]
  125282881: histone H2A type 2-C [K11251]
  125282904: histone H2A type 2-A [K11251]
  125283536: histone H2A type 1-B [K11251]
  125283537: histone H2A type 1-E [K11251]
  PDS5B (113251247): sister chromatid cohesion protein PDS5 homolog B isoform X1 [K11267]
  PDS5A (113262428): sister chromatid cohesion protein PDS5 homolog A isoform X1 [K11267]
  113241797: histone H1.0 [K11275]
  113249352: histone H1.4-like isoform X1 [K11275]
  113257253: histone H1x [K11275]
  H1-5 (113264263): histone H1.5 [K11275]
  113264264: histone H1.3 [K11275]
  H1-4 (113264266): histone H1.4 [K11275]
  H1-1 (113264267): histone H1.1 [K11275]
  113264268: histone H1.2 [K11275]
  H1-6 (113264269): histone H1t [K11275]
  BRCC3 (113248337): lys-63-specific deubiquitinase BRCC36 isoform X1 [K11864; EC 3.4.19.-]
  BABAM2 (113271368): BRISC and BRCA1-A complex member 2 [K12173]
  SLX1A (113267643): structure-specific endonuclease subunit SLX1 [K15078; EC 3.6.1.-]
  PIF1 (113240856): ATP-dependent DNA helicase PIF1 isoform X1 [K15255; EC 5.6.2.3]
  GEN1 (113270148): holliday junction resolvase GEN1/YEN1 [K15338; EC 3.1.-.-]
  BRIP1 (113268903): Fanconi anemia group J protein [K15362; EC 5.6.2.3]
  RMI2 (113270796): RecQ-mediated genome instability protein 2 [K15365]
  PIAS4 (113242820): LOW QUALITY PROTEIN: E3 SUMO-protein ligase PIAS4 [K16065; EC 2.3.2.27]
  113249308: synaptonemal complex protein 3-like [K19528]
  113249309: synaptonemal complex protein 3-like [K19528]
  SYCP3 (113256090): synaptonemal complex protein 3 [K19528]
  130542557: synaptonemal complex protein 3-like [K19528]
  130544451: synaptonemal complex protein 3-like [K19528]
  RBBP8 (113253281): DNA endonuclease RBBP8 [K20773; EC 3.1.-.-]
  ABRAXAS1 (113263193): BRCA1-A complex subunit Abraxas [K20774]
  UIMC1 (113264135): BRCA1-A complex subunit RAP80 [K20775]
  BABAM1 (113256670): BRISC and BRCA1-A complex member 1 isoform X1 [K20776]
  RNF168 (113252962): E3 ubiquitin-protein ligase RNF168 isoform X1 [K20779; EC 2.3.2.31]
  MDC1 (113264354): mediator of DNA damage checkpoint protein 1 [K20780]
  TP53BP1 (113241966): tumor suppressor p53-binding protein 1 [K20915]
  NSMCE2 (113252738): E3 SUMO-protein ligase NSE2 isoform X1 [K22756; EC 2.3.2.-]
  FIGNL1 (113257549): fidgetin-like protein 1 [K22766; EC 5.6.2.-]
  SMC5 (113270208): structural maintenance of chromosomes protein 5 [K22803]
  SMC6 (113270140): structural maintenance of chromosomes protein 6 [K22804]
  SPIDR (113268121): DNA repair-scaffolding protein [K22806]
  NSMCE1 (113267607): non-structural maintenance of chromosomes element 1 homolog [K22817; EC 2.3.2.27]
  NSMCE3 (113263616): non-structural maintenance of chromosomes element 3 [K22823]
  NSMCE4A (113252014): non-structural maintenance of chromosomes element 4 [K22825]
  ZSWIM7 (113271261): zinc finger SWIM domain-containing protein 7 [K25770]
